Allograft rejection - Carlito syrichta (Philippine tarsier)
KEGG pathway csyr05330
Organism: Carlito syrichta (Philippine tarsier) (Eukaryotes > Animals > Mammals > Primates)
Derived from the reference map by orthology, which does not show that the pathway is active here.
Class: Human Diseases > Immune disease

Interactions and regulation (reference wiring, genes placed by orthology):
- 103251393 [MHC1] group (103251393 [MHC1], 103268467 [MHC1], 103271436 [MHC1], 103273534 [MHC1], 103273536 [MHC1], 103276998 [MHC1], 103277080 [MHC1]) activates 103270208 [TRBV]/103270219 [TRBV].
- CD80/CD86 activates CD28.
- FASLG activates FAS.
- 103256945 [MHC2] group (103256945 [MHC2], 103262681 [MHC2], 103262695 [MHC2], 103262757 [MHC2], 103266905 [MHC2], 103267365 [MHC2], 103267988 [MHC2], 103271929 [MHC2], 103271936 [MHC2], 103272282 [MHC2]) activates 103270208 [TRBV]/103270219 [TRBV].
- CD40LG activates CD40.

Genes:
- TNF (103270149): tumor necrosis factor [K03156]
- CD40 (103260263): tumor necrosis factor receptor superfamily member 5 isoform X2 [K03160]
- CD40LG (103272733): CD40 ligand isoform X1 [K03161]
- FASLG (103273211): tumor necrosis factor ligand superfamily member 6 isoform X1 [K04389]
- FAS (103273943): tumor necrosis factor receptor superfamily member 6 [K04390]
- IFNG (103269019): interferon gamma [K04687]
- IL12A (103258245): interleukin-12 subunit alpha isoform X1 [K05406]
- CD80 (103254574): T-lymphocyte activation antigen CD80 [K05412]
- CD86 (103255013): T-lymphocyte activation antigen CD86 [K05413]
- IL12B (103265030): interleukin-12 subunit beta isoform X1 [K05425]
- IL5 (103259255): interleukin-5 isoform X1 [K05428]
- IL2 (103270878): interleukin-2 [K05429]
- IL4 (103259257): interleukin-4 isoform X1 [K05430]
- IL10 (103257993): interleukin-10 [K05443]
- CD28 (103276858): T-cell-specific surface glycoprotein CD28 isoform X1 [K06470]
- 103251393: class I histocompatibility antigen, Gogo-B*0101 alpha chain-like [K06751]
- 103268467: patr class I histocompatibility antigen, B-2 alpha chain-like isoform X1 [K06751]
- 103271436: HLA class I histocompatibility antigen, A-11 alpha chain-like [K06751]
- 103273534: HLA class I histocompatibility antigen, B-15 alpha chain-like [K06751]
- 103273536: HLA class I histocompatibility antigen, B-15 alpha chain-like [K06751]
- 103276998: HLA class I histocompatibility antigen, B-37 alpha chain-like [K06751]
- 103277080: HLA class I histocompatibility antigen, A-23 alpha chain-like [K06751]
- 103256945: SLA class II histocompatibility antigen, DQ haplotype D alpha chain-like [K06752]
- 103262681: HLA class II histocompatibility antigen, DP beta 1 chain-like isoform X2 [K06752]
- 103262695: HLA class II histocompatibility antigen, DP alpha 1 chain-like [K06752]
- 103262757: HLA class II histocompatibility antigen, DO alpha chain [K06752]
- 103266905: HLA class II histocompatibility antigen, DQ beta 1 chain-like isoform X2 [K06752]
- 103267365: HLA class II histocompatibility antigen, DRB1-1 beta chain-like [K06752]
- 103267988: LOW QUALITY PROTEIN: HLA class II histocompatibility antigen, DRB1-9 beta chain-like [K06752]
- 103271929: HLA class II histocompatibility antigen, DM beta chain isoform X2 [K06752]
- 103271936: HLA class II histocompatibility antigen, DO beta chain isoform X1 [K06752]
- 103272282: HLA class II histocompatibility antigen, DR alpha chain [K06752]
- PRF1 (103260206): perforin 1 [K07818]
- 103270208: T-cell receptor beta chain V region [K10785]
- 103270219: T-cell receptor beta chain V region [K10785]
